One subsystem of Path2Models BMID000000141329, a genome-scale metabolic model of Nectria haematococca (strain 77-13-4 / ATCC MYA-4622 / FGSC 9596 / MPVI): 18 reactions and 20 genes.
The model assigns no subsystems; reactions are grouped by the KEGG pathway of their KEGG reaction, so a group may be only a fragment of its pathway. Arrows are two-way because the pipeline did not curate directions.

- D-fructofuranose 1,6-bisphosphate(4-) <-> D-glyceraldehyde 3-phosphate + glycerone phosphate in the intracellular. D-fructose-1,6-bisphosphate D-glyceraldehyde-3-phosphate-lyase (glycerone-phosphate-forming) (EC 4.1.2.13), encoded by fba1 or NECHADRAFT_87406.
- glycerone phosphate <-> D-glyceraldehyde 3-phosphate in the intracellular. D-glyceraldehyde-3-phosphate aldose-ketose-isomerase (EC 5.3.1.1), encoded by nec52677 or tpi1.
- D-glyceraldehyde + glycerone phosphate <-> D-fructofuranose 1-phosphate(2-) in the intracellular. D-Fructose 1-phosphate D-glyceraldehyde-3-phosphate-lyase (EC 4.1.2.13), encoded by fba1 or NECHADRAFT_87406.
- H(+) + ADP + D-fructofuranose 1-phosphate(2-) <-> beta-D-fructofuranose + ATP in the intracellular. ATP:D-fructose 1-phosphotransferase (EC 2.7.1.3), encoded by NECHADRAFT_48854.
- H(+) + NADH(2-) + beta-D-fructofuranose <-> D-mannitol + NAD(+) in the intracellular. D-Mannitol:NAD+ 2-oxidoreductase (EC 1.1.1.11, 1.1.1.67), encoded by NECHADRAFT_61535.
- H(+) + NADH(2-) + beta-D-fructofuranose 6-phosphate(2-) <-> NAD(+) + D-sorbitol-6-phosphate in the intracellular. D-Mannitol-1-phosphate:NAD+ 5-oxidoreductase (EC 1.1.1.140, 1.1.1.17), encoded by NECHADRAFT_101746.
- H(+) + ADP + beta-D-fructofuranose 6-phosphate(2-) <-> beta-D-fructofuranose + ATP in the intracellular. ATP:D-fructose 6-phosphotransferase (EC 2.7.1.1, 2.7.1.4), encoded by hxk1 or glk1 or NECHADRAFT_91891.
- 2 H(+) + Protein histidine + D-fructofuranose 1-phosphate(2-) <-> beta-D-fructofuranose + Protein N(pi)-phospho-L-histidine in the intracellular. Protein-N(pai)-phosphohistidine:sugar N(pai)-phosphotransferase (EC 2.7.1.69), encoded by NECHADRAFT_48854.
- 2 H(+) + D-mannopyranose 6-phosphate(2-) + Protein histidine <-> D-mannopyranose + Protein N(pi)-phospho-L-histidine in the intracellular. Protein-N(pai)-phosphohistidine:sugar N(pai)-phosphotransferase (EC 2.7.1.69), encoded by hxk1 or glk1 or NECHADRAFT_91891.
- H(+) + D-mannopyranose 6-phosphate(2-) + ADP <-> D-mannopyranose + ATP in the intracellular. ATP:D-mannose 6-phosphotransferase (EC 2.7.1.1, 2.7.1.7), encoded by hxk1 or glk1 or NECHADRAFT_91891.
- H(+) + D-fructofuranose 1,6-bisphosphate(4-) + ADP <-> ATP + beta-D-fructofuranose 6-phosphate(2-) in the intracellular. ATP:D-fructose-6-phosphate 1-phosphotransferase (EC 2.7.1.11), encoded by pfk1 or NECHADRAFT_58572.
- H2O + D-fructofuranose 1,6-bisphosphate(4-) <-> beta-D-fructofuranose 6-phosphate(2-) + phosphate in the intracellular. D-Fructose-1,6-bisphosphate 1-phosphohydrolase (EC 3.1.3.11), encoded by NECHADRAFT_58572 or pfk1.
- H2O + beta-D-fructofuranose 2,6-bisphosphate(4-) <-> beta-D-fructofuranose 6-phosphate(2-) + phosphate in the intracellular. beta-D-fructose-2,6-bisphosphate 2-phosphohydrolase (EC 3.1.3.25, 3.1.3.46), encoded by NECHADRAFT_63557 or NECHADRAFT_71309.
- H(+) + beta-D-fructofuranose 2,6-bisphosphate(4-) + ADP <-> ATP + beta-D-fructofuranose 6-phosphate(2-) in the intracellular. ATP:D-fructose-6-phosphate 2-phosphotransferase (EC 2.7.1.105, 2.7.1.11), encoded by NECHADRAFT_29935.
- beta-D-fructofuranose 6-phosphate(2-) <-> D-mannopyranose 6-phosphate(2-) in the intracellular. D-mannose-6-phosphate aldose-ketose-isomerase (EC 5.3.1.8), encoded by NECHADRAFT_63158 or NECHADRAFT_66909.
- alpha-D-mannose 1-phosphate(2-) <-> D-mannopyranose 6-phosphate(2-) in the intracellular. D-mannose 6-phosphate 1,6-phosphomutase (EC 5.4.2.8), encoded by NECHADRAFT_68346.
- H(+) + GTP + alpha-D-mannose 1-phosphate(2-) <-> diphosphate(3-) + GDP-alpha-D-mannose in the intracellular. GTP:alpha-D-mannose-1-phosphate guanylyltransferase (EC 2.7.7.13), encoded by NECHADRAFT_67302 or NECHADRAFT_91417.
- H(+) + GDP-alpha-D-mannose + phosphate <-> H(+) + GDP(2-) + alpha-D-mannose 1-phosphate(2-) in the intracellular. GDP:D-mannose-1-phosphate guanylyltransferase (EC 2.7.7.22), encoded by NECHADRAFT_67302 or NECHADRAFT_91417.

Subsystem: Fructose and mannose metabolism